Organism: Hyphomonas adhaerens MHS-3. Proteins placed by automatic annotation (unreviewed entries).

Sub-pathway: L-cysteine from L-serine
Step 1 of 2: serine O-acetyltransferase (EC 2.3.1.30). Genes: HAD_14752 (A0A069E0X4)
  L-serine + acetyl-CoA = O-acetyl-L-serine + CoA [RHEA:24560]

Pathway: L-cysteine biosynthesis (amino-acid biosynthesis) in Hyphomonas adhaerens MHS-3.
